Carbohydrate-active enzymes of one genome, by CAZy family (locus or protein name [GenBank protein]).
Glycoside Hydrolases (GH) in 32 proteins; GlycosylTransferases (GT) in 44 proteins; Polysaccharide Lyases (PL) in 1 proteins; Carbohydrate Esterases (CE) in 3 proteins; Auxiliary Activitys (AA) in 1 proteins; Carbohydrate-Binding Modules (CBM) in 9 proteins

GH1
  NYP81_18560 [UWS29825.1]
GH3
  NYP81_03140 (BglX) [UWS30488.1]
  NYP81_04590 (NagZ) [UWS31745.1]
GH8
  NYP81_15375 [UWS31833.1]
GH13
  NYP81_07945 (AmyA) [UWS31361.1]
GH19
  NYP81_06655 [UWS31126.1]
GH20
  NYP81_17835 [UWS29688.1]
GH23
  NYP81_10510 (MltF) [UWS28397.1]
  NYP81_05150 (EmtA) [UWS30847.1]
  NYP81_19165 (MltC) [UWS29927.1]
  NYP81_12255 (SltY) [UWS31804.1]
GH23+CBM50+CBM50
  NYP81_01050 (MltD) [UWS30131.1]
GH24
  NYP81_04145 [UWS30667.1]
  NYP81_12705 [UWS28792.1]
GH28
  NYP81_08140 [UWS31392.1]
GH32
  NYP81_06490 [UWS31096.1]
  NYP81_05450 [UWS30906.1]
GH37
  NYP81_13700 [UWS28969.1]
  NYP81_05160 (TreA) [UWS30849.1]
GH43
  NYP81_11710 [UWS28609.1]
GH73
  NYP81_04470 (FlgJ) [UWS30725.1]
  NYP81_10745 (FlgJ) [UWS28440.1]
GH77
  NYP81_14645 (MalQ) [UWS29138.1]
GH102
  NYP81_00525 (MltA) [UWS30047.1]
GH103
  NYP81_00835 (MltB) [UWS30100.1]
GH108
  NYP81_12425 [UWS28743.1]
GH186
  NYP81_04325 [UWS30699.1]
  NYP81_09095 [UWS31565.1]
GHnc
  NYP81_13585 [UWS28948.1]
  NYP81_04545 (MltG) [UWS30739.1]
GT2
  NYP81_08535 [UWS31465.1]
  NYP81_08450 [UWS31448.1]
  NYP81_15395 (BcsA) [UWS29267.1]
  NYP81_16545 [UWS29474.1]
  NYP81_08520 [UWS31462.1]
  NYP81_04330 (MdoH) [UWS30700.1]
  NYP81_02295 (ArnC) [UWS30350.1]
  NYP81_16260 [UWS29418.1]
  NYP81_16220 [UWS29411.1]
GT4
  NYP81_16240 [UWS29414.1]
  NYP81_16235 [UWS29413.1]
  NYP81_16270 [UWS29420.1]
  NYP81_08525 [UWS31463.1]
  NYP81_08445 [UWS31447.1]
  NYP81_08505 [UWS31459.1]
GT5
  NYP81_14730 (GlgA) [UWS29152.1]
GT8
  NYP81_08135 [UWS31391.1]
GT9
  NYP81_16255 [UWS29417.1]
  NYP81_16245 (RfaQ) [UWS29415.1]
  NYP81_16230 [UWS29412.1]
  NYP81_16275 (RfaC) [UWS29421.1]
  NYP81_16280 (RfaF) [UWS29422.1]
GT19
  NYP81_11200 (LpxB) [UWS28516.1]
GT20
  NYP81_07760 (OtsA) [UWS31331.1]
GT26
  NYP81_16825 (RffM) [UWS29520.1]
GT28
  NYP81_11920 (MurG) [UWS28649.1]
GT30
  NYP81_16225 (WaaA) [UWS31842.1]
GT35
  NYP81_14650 (MalP) [UWS29139.1]
  NYP81_14725 (GlgP) [UWS29151.1]
GT41
  NYP81_10845 [UWS28459.1]
GT51
  NYP81_17575 (MtgA) [UWS29640.1]
  NYP81_14570 (MrcA) [UWS29124.1]
  NYP81_11410 (MrcB) [UWS31796.1]
GT56
  NYP81_16815 [UWS29518.1]
GT81
  NYP81_04620 [UWS30751.1]
GT83
  NYP81_02310 (ArnT) [UWS30353.1]
GT107+GT107
  NYP81_10690 [UWS28430.1]
GT111+GT8
  NYP81_08460 [UWS31450.1]
GT119
  NYP81_02440 (MrdB) [UWS30378.1]
  NYP81_11925 (FtsW) [UWS28650.1]
GT120
  NYP81_16820 (WzyE) [UWS29519.1]
GT121
  NYP81_16265 [UWS29419.1]
GT122
  NYP81_08530 [UWS31464.1]
PL3
  NYP81_18825 [UWS29872.1]
CE4
  NYP81_01095 (PuuE) [UWS30137.1]
CE9
  NYP81_02580 (NagA) [UWS30400.1]
CE11
  NYP81_11890 (LpxC) [UWS28644.1]
AA10+CBM73
  NYP81_11860 (GbpA) [UWS28638.1]
CBM5
  NYP81_13040 [UWS28852.1]
CBM48+GH13
  NYP81_14740 (GlgX) [UWS29154.1]
CBM50
  NYP81_07575 (MepM) [UWS31295.1]
  NYP81_00740 (NlpD) [UWS30085.1]
  NYP81_01600 (LysM) [UWS30227.1]
CBM50+CBM50
  NYP81_13200 (AmiB) [UWS31816.1]
CBMnc+GH13
  NYP81_14745 (GlgB) [UWS29155.1]

The entry described above is Erwinia pyrifoliae CP201179.